FAD biosynthesis in Micromonospora globispora

Class: Cofactor biosynthesis. Proteins placed by automatic annotation (unreviewed entries).

Sub-pathway: FAD from FMN
Step 1 of 1: FAD synthase (EC 2.7.7.2); riboflavin kinase (EC 2.7.1.26). Genes: DLJ46_02130 (A0A317KJX1)
  FMN + ATP + H(+) = FAD + diphosphate [RHEA:17237]
  riboflavin + ATP = FMN + ADP + H(+) [RHEA:14357]
